Cationic antimicrobial peptide (CAMP) resistance - Aliivibrio salmonicida
KEGG pathway vsa01503
Organism: Aliivibrio salmonicida (Prokaryotes > Bacteria > other Gammaproteobacteria > Aliivibrio)
Projected from a reference pathway through KEGG orthologs, so not all of it need apply to this organism.
Class: Human Diseases > Drug resistance: antimicrobial

[Interactions and regulation (reference wiring, genes placed by orthology)]
  sapA binds sapB.
  cpxA activates cpxR.
  cpxR induces expression of amiB, VSAL_I2667 [degP], dsbA and rotA.
  sapD binds sapB.
  sapF binds sapC.
  lpxA activates KDO2-lipid A.

[Genes]
  lpxA (VSAL_I2415): acyl-[acyl-carrier-protein]--UDP-N-acetylglucos amine O-acyltransferase [K00677; EC 2.3.1.129]
  amiB (VSAL_I2780): N-acetylmuramoyl-L-alanine amidase [K01448; EC 3.5.1.28]
  dsbA (VSAL_I0044): thiol/disulfide interchange protein DsbA precursor [K03673; EC 1.8.4.15]
  VSAL_II0352: membrane associated sultatease [K03760; EC 2.7.8.43]
  rotA (VSAL_I0945): peptidyl-prolyl cis-trans isomerase precursor [K03767; EC 5.2.1.8]
  VSAL_I2667: exported serine protease [K04771; EC 3.4.21.107]
  cpxA (VSAL_I2798): sensor protein CpxA [K07640; EC 2.7.13.3]
  cpxR (VSAL_I2797): two-component system, OmpR family, response regulator CpxR [K07662]
  tolC (VSAL_I2675): outer membrane protein TolC precursor [K12340]
  sapA (VSAL_II0479): cationic peptide transport system substrate-binding protein [K19226]
  sapB (VSAL_II0478): cationic peptide transport system permease protein [K19227]
  sapC (VSAL_II0477): cationic peptide transport system permease protein [K19228]
  sapD (VSAL_II0476): cationic peptide transport system ATP-binding protein [K19229]
  sapF (VSAL_II0475): cationic peptide transport system ATP-binding protein [K19230]
